# Carubv10005427m.g targets

Organism: Capsella rubella
Source: PlantRegMap
Method: promoter scan with the factor's binding motif, no further support

Genes with the motif in their promoter (117):
Carubv10000213m.g, Carubv10000399m.g, Carubv10001202m.g, Carubv10001247m.g, Carubv10001260m.g, Carubv10001332m.g, Carubv10001557m.g, Carubv10002061m.g, Carubv10002152m.g, Carubv10003033m.g, Carubv10003059m.g, Carubv10003166m.g, Carubv10003658m.g, Carubv10003873m.g, Carubv10004204m.g, Carubv10004639m.g, Carubv10004787m.g, Carubv10005555m.g, Carubv10005811m.g, Carubv10005849m.g, Carubv10005954m.g, Carubv10006138m.g, Carubv10006251m.g, Carubv10006524m.g, Carubv10006629m.g,
Carubv10007028m.g, Carubv10007121m.g, Carubv10007528m.g, Carubv10007604m.g, Carubv10007745m.g, Carubv10008639m.g, Carubv10008864m.g, Carubv10009066m.g, Carubv10009298m.g, Carubv10010003m.g, Carubv10010260m.g, Carubv10010362m.g, Carubv10010449m.g, Carubv10010949m.g, Carubv10011226m.g, Carubv10011396m.g, Carubv10011445m.g, Carubv10011451m.g, Carubv10011466m.g, Carubv10011528m.g, Carubv10012416m.g, Carubv10012637m.g, Carubv10013087m.g, Carubv10013481m.g, Carubv10014332m.g,
Carubv10015218m.g, Carubv10015617m.g, Carubv10015621m.g, Carubv10015676m.g, Carubv10015911m.g, Carubv10016096m.g, Carubv10016383m.g, Carubv10016641m.g, Carubv10016642m.g, Carubv10016688m.g, Carubv10016761m.g, Carubv10016790m.g, Carubv10016855m.g, Carubv10016878m.g, Carubv10017178m.g, Carubv10017287m.g, Carubv10017418m.g, Carubv10017730m.g, Carubv10017742m.g, Carubv10017843m.g, Carubv10018056m.g, Carubv10019150m.g, Carubv10019312m.g, Carubv10019468m.g, Carubv10019557m.g,
Carubv10019734m.g, Carubv10020020m.g, Carubv10020182m.g, Carubv10020303m.g, Carubv10020856m.g, Carubv10021003m.g, Carubv10021277m.g, Carubv10021642m.g, Carubv10021868m.g, Carubv10022544m.g, Carubv10022774m.g, Carubv10023026m.g, Carubv10023198m.g, Carubv10023251m.g, Carubv10023347m.g, Carubv10023370m.g, Carubv10023514m.g, Carubv10023525m.g, Carubv10024112m.g, Carubv10024186m.g, Carubv10024223m.g, Carubv10024382m.g, Carubv10025436m.g, Carubv10025743m.g, Carubv10025889m.g,
Carubv10025910m.g, Carubv10026087m.g, Carubv10026130m.g, Carubv10026178m.g, Carubv10026415m.g, Carubv10026656m.g, Carubv10026779m.g, Carubv10027019m.g, Carubv10027115m.g, Carubv10027272m.g, Carubv10027454m.g, Carubv10027764m.g, Carubv10027872m.g, Carubv10028052m.g, Carubv10028224m.g, Carubv10028260m.g, Carubv10028668m.g
